MapMan bin: Chromatin organisation > post-translational histone modification > histone acetylation > NuA4 histone acetyltransferase complex > assembly platform
Species: Allium sativum
Database: MapMan bin assignment (PLAZA 5.0)
Identifier: 12.3.1.1.2
Parent bin: Chromatin organisation > post-translational histone modification > histone acetylation > NuA4 histone acetyltransferase complex
Child terms with annotated genes: Chromatin organisation > post-translational histone modification > histone acetylation > NuA4 histone acetyltransferase complex > assembly platform > platform component EAF1 (5); Chromatin organisation > post-translational histone modification > histone acetylation > NuA4 histone acetyltransferase complex > assembly platform > assembly platform component TRA1 (1)

Chromatin organisation > post-translational histone modification > histone acetylation > NuA4 histone acetyltransferase complex > assembly platform > platform component EAF1 (5):
- Asa3G01622
- Asa3G01575
- Asa3G01574
- Asa1G02246
- Asa3G01576

Chromatin organisation > post-translational histone modification > histone acetylation > NuA4 histone acetyltransferase complex > assembly platform > assembly platform component TRA1 (1):
- Asa6G06205
